EMBL GEMs Altererythrobacter epoxidivorans CGMCC 1 7731: Central Metabolism
Organism: Altererythrobacter epoxidivorans CGMCC 1 7731
3 reactions and 4 genes.
The model file names no subsystems; reactions are grouped by the subsystem or pathway that their identifiers have in BiGG, VMH, KEGG or MetaCyc, so a group may be only a fragment of its pathway.

1. Glycerol-3-phosphate dehydrogenase (FAD), EC 1.1.99.5
   FAD + Glycerol 3-phosphate → Dihydroxyacetone phosphate + FADH2  (cytosol)
   Genes: WP_061922879.1

2. 3-oxoacid CoA-transferase (Succinyl-CoA: acetoacetate), EC 2.8.3.5
   Acetoacetate + Succinyl-CoA → Acetoacetyl-CoA + Succinate  (cytosol)
   Genes: WP_061927385.1 or (WP_061927385.1 and WP_061927389.1)

3. Pyruvate,phosphate dikinase., EC 2.7.9.1
   ATP + Phosphate + Pyruvate → AMP + H+ + Phosphoenolpyruvate + Diphosphate  (cytosol)
   Genes: WP_061923815.1